Organism: Paraburkholderia eburnea. Proteins placed by automatic annotation (unreviewed entries).

Sub-pathway: N(2)-acetyl-L-ornithine from L-glutamate
Step 1 of 4: amino-acid N-acetyltransferase (EC 2.3.1.1). Genes: argA (B0G62_103418, A0A2S4MHE5)
  L-glutamate + acetyl-CoA = N-acetyl-L-glutamate + CoA + H(+) [RHEA:24292]
Step 1 of 4: amino-acid N-acetyltransferase (EC 2.3.1.1); glutamate N-acetyltransferase (EC 2.3.1.35). Genes: argJ (B0G62_12326, A0A2S4LW27)
  L-glutamate + acetyl-CoA = N-acetyl-L-glutamate + CoA + H(+) [RHEA:24292]
  N(2)-acetyl-L-ornithine + L-glutamate = N-acetyl-L-glutamate + L-ornithine [RHEA:15349]
Step 2 of 4: acetylglutamate kinase (EC 2.7.2.8). Genes: argB (B0G62_101840, A0A2S4MP15)
  N-acetyl-L-glutamate + ATP = N-acetyl-L-glutamyl 5-phosphate + ADP [RHEA:14629]
Step 3 of 4: N-acetyl-gamma-glutamyl-phosphate reductase (EC 1.2.1.38). Genes: argC (B0G62_13227, A0A2S4LST8)
  N-acetyl-L-glutamate 5-semialdehyde + phosphate + NADP(+) = N-acetyl-L-glutamyl 5-phosphate + NADPH + H(+) [RHEA:21588]
Step 4 of 4: acetylornithine transaminase (EC 2.6.1.11). Genes: argD (B0G62_12715, A0A2S4LU91), argD (B0G62_11542, A0A2S4M0B4)
  N(2)-acetyl-L-ornithine + 2-oxoglutarate = N-acetyl-L-glutamate 5-semialdehyde + L-glutamate [RHEA:18049]

Sub-pathway: carbamoyl phosphate from bicarbonate
Step 1 of 1: carbamoyl-phosphate synthase (glutamine-hydrolyzing) (EC 6.3.5.5). Genes: carA (B0G62_11254, A0A2S4M2Y5)
  hydrogencarbonate + L-glutamine + 2 ATP + H2O = carbamoyl phosphate + L-glutamate + 2 ADP + phosphate + 2 H(+) [RHEA:18633]
  L-glutamine + H2O = L-glutamate + NH4(+) [RHEA:15889]
Step 1 of 1: carbamoyl-phosphate synthase (glutamine-hydrolyzing) (EC 6.3.5.5); carbamoyl-phosphate synthase (ammonia) (EC 6.3.4.16). Genes: carB (B0G62_11255, A0A2S4M2Y9)
  hydrogencarbonate + L-glutamine + 2 ATP + H2O = carbamoyl phosphate + L-glutamate + 2 ADP + phosphate + 2 H(+) [RHEA:18633]
  hydrogencarbonate + NH4(+) + 2 ATP = carbamoyl phosphate + 2 ADP + phosphate + 2 H(+) [RHEA:18029]

Sub-pathway: L-arginine from L-ornithine and carbamoyl phosphate
Step 1 of 3: ornithine carbamoyltransferase (EC 2.1.3.3). Genes: B0G62_11424 (A0A2S4M144)
  carbamoyl phosphate + L-ornithine = L-citrulline + phosphate + H(+) [RHEA:19513]
Step 2 of 3: argininosuccinate synthase (EC 6.3.4.5). Genes: argG (B0G62_11375, A0A2S4M267)
  L-citrulline + L-aspartate + ATP = 2-(N(omega)-L-arginino)succinate + AMP + diphosphate + H(+) [RHEA:10932]
Step 3 of 3: argininosuccinate lyase (EC 4.3.2.1). Genes: argH (B0G62_101199, A0A2S4MM08)
  2-(N(omega)-L-arginino)succinate = fumarate + L-arginine [RHEA:24020]

Pathway: L-arginine biosynthesis (amino-acid biosynthesis) in Paraburkholderia eburnea.
